Organism: Aporhodopirellula rubra. Proteins placed by automatic annotation (unreviewed entries).

Sub-pathway: L-seryl-tRNA(Sec) from L-serine and tRNA(Sec)
Step 1 of 1: serine--tRNA ligase (EC 6.1.1.11). Genes: serS (FHS27_004575, A0A7W5E3N9)
  tRNA(Sec) + L-serine + ATP = L-seryl-tRNA(Sec) + AMP + diphosphate + H(+) [RHEA:42580]
  tRNA(Ser) + L-serine + ATP = L-seryl-tRNA(Ser) + AMP + diphosphate + H(+) [RHEA:12292]

Pathway: selenocysteinyl-tRNA(Sec) biosynthesis (aminoacyl-trna biosynthesis) in Aporhodopirellula rubra.
